L-serine biosynthesis in Duncaniella dubosii

Class: Amino-acid biosynthesis. Proteins placed by automatic annotation (unreviewed entries).

Sub-pathway: L-serine from 3-phospho-D-glycerate
Step 2 of 3: phosphoserine transaminase (EC 2.6.1.52). Genes: serC (E7747_03890, A0A4P7W0X6)
  O-phospho-L-serine + 2-oxoglutarate = 3-phosphooxypyruvate + L-glutamate [RHEA:14329]
  4-(phosphooxy)-L-threonine + 2-oxoglutarate = (R)-3-hydroxy-2-oxo-4-phosphooxybutanoate + L-glutamate [RHEA:16573]
Step 3 of 3: phosphoserine phosphatase (EC 3.1.3.3). Genes: serB (E7747_00560, A0A4P7VZE1)
  O-phospho-D-serine + H2O = D-serine + phosphate [RHEA:24873]
  O-phospho-L-serine + H2O = L-serine + phosphate [RHEA:21208]
